Regulon: Migut.H00323 targets
Species: Mimulus guttatus
Database: PlantRegMap
Method: promoter motif matches that lie in conserved elements or pass the FunTFBS conservation filter

Targets with a functional binding site (FunTFBS) (3):
Migut.I00361, Migut.M01258, Migut.N02662

Targets with a motif in a conserved element (74):
Migut.D00533, Migut.I00005, Migut.C00704, Migut.I00779, Migut.N01999, Migut.J01823, Migut.H00003, Migut.K01182, Migut.N02798, Migut.M00055, Migut.I01030, Migut.K01163, Migut.D00056, Migut.N01284, Migut.D01958, Migut.N00878, Migut.I00224, Migut.M00415, Migut.B00462, Migut.B00739, Migut.K01127, Migut.H01439, Migut.A01232, Migut.N00162, Migut.L00385,
Migut.D01986, Migut.H00323, Migut.D00086, Migut.M00436, Migut.H01090, Migut.N03067, Migut.M00159, Migut.L00428, Migut.L00838, Migut.N02850, Migut.A00325, Migut.E01555, Migut.M01435, Migut.D01780, Migut.C00791, Migut.B01072, Migut.N02492, Migut.D00542, Migut.H02058, Migut.N02537, Migut.I00602, Migut.A01240, Migut.J01602, Migut.C00452, Migut.D02176,
Migut.M01436, Migut.J00914, Migut.D02256, Migut.H02083, Migut.G00638, Migut.M01301, Migut.M00798, Migut.K01331, Migut.D01733, Migut.H01376, Migut.G01291, Migut.N02621, Migut.E00587, Migut.J00525, Migut.M01300, Migut.L00374, Migut.C00777, Migut.B00464, Migut.N00620, Migut.H02260, Migut.L00414, Migut.L01858, Migut.A00642, Migut.B00977
